Organism: Pseudalgibacter alginicilyticus. Proteins placed by automatic annotation (unreviewed entries).

Member: dTDP-4-dehydrorhamnose 3,5-epimerase (EC 5.1.3.13). Genes: APS56_10820 (A0A0P0CY91)
  dTDP-4-dehydro-6-deoxy-alpha-D-glucose = dTDP-4-dehydro-beta-L-rhamnose [RHEA:16969]
Member: dTDP-4-dehydrorhamnose reductase (EC 1.1.1.133). Genes: APS56_10815 (A0A0P0CHB6), APS56_03605 (A0A0P0D941)
  dTDP-beta-L-rhamnose + NADP(+) = dTDP-4-dehydro-beta-L-rhamnose + NADPH + H(+) [RHEA:21796]

Pathway: dTDP-L-rhamnose biosynthesis (carbohydrate biosynthesis) in Pseudalgibacter alginicilyticus.
